Organism: Capsicum annuum. Proteins placed by automatic annotation (unreviewed entries).

Sub-pathway: acetoacetate from (S)-3-hydroxy-3-methylglutaryl-CoA
Step 1 of 1: hydroxymethylglutaryl-CoA lyase (EC 4.1.3.4). Genes: T459_02763 (A0A1U8E166), T459_28121 (A0A1U8FDB6)
  (3S)-3-hydroxy-3-methylglutaryl-CoA = acetoacetate + acetyl-CoA [RHEA:24404]

Pathway: (S)-3-hydroxy-3-methylglutaryl-CoA degradation (metabolic intermediate metabolism) in Capsicum annuum.
